A KEGG organism pathway
Organism: Mucilaginibacter ginsenosidivorans (Prokaryotes > Bacteria > Bacteroidota > Mucilaginibacter)
Derived from the reference map by orthology, which does not show that the pathway is active here.

Reactions:
  L-Selenocysteine => L-Alanine + Hydrogen selenide. L-Selenocysteine + Reduced acceptor <=> Hydrogen selenide + L-Alanine + Acceptor (R03599, EC 4.4.1.16). Catalysed by cysteine desulfurase / selenocysteine lyase: FRZ54_06950.
  Hydrogen selenide => Selenophosphoric acid. ATP + Hydrogen selenide + H2O <=> AMP + Selenophosphoric acid + Orthophosphate (R03595, EC 2.7.9.3). Catalysed by selenide, water dikinase: selD (FRZ54_12795).
  Selenate => Adenylyl selenate. ATP + Selenate <=> Diphosphate + Adenylyl selenate (R04929, EC 2.7.7.4). Catalysed by sulfate adenylyltransferase subunit 1: FRZ54_18220; sulfate adenylyltransferase subunit 2: cysD (FRZ54_18215).
  Se-Methyl-L-selenocysteine => Methaneselenol. Se-Methyl-L-selenocysteine + H2O <=> Pyruvate + Ammonia + Methaneselenol (R09366, EC 4.4.1.1). Catalysed by cystathionine gamma-lyase: FRZ54_16430.
  L-Selenocysteine => L-Selenocystathionine. O-Phosphorylhomoserine + L-Selenocysteine <=> L-Selenocystathionine + Orthophosphate (R04944, EC 2.5.1.48). Catalysed by cystathionine gamma-synthase: FRZ54_17475.
  L-Selenocystathionine => Selenohomocysteine. L-Selenocystathionine + H2O <=> Selenohomocysteine + Ammonia + Pyruvate (R04941, EC 4.4.1.13). Catalysed by cysteine-S-conjugate beta-lyase: FRZ54_07045.
  Selenohomocysteine => L-Selenomethionine. Selenohomocysteine + 5-Methyltetrahydropteroyltri-L-glutamate <=> L-Selenomethionine + Tetrahydropteroyltri-L-glutamate (R09365, EC 2.1.1.13). Catalysed by 5-methyltetrahydrofolate--homocysteine methyltransferase: metH (FRZ54_01625).
  L-Selenomethionine => Methaneselenol. L-Selenomethionine + H2O <=> Methaneselenol + Ammonia + 2-Oxobutanoate (R04770, EC 4.4.1.1). Catalysed by cystathionine gamma-lyase: FRZ54_16430.
  L-Selenomethionine => Selenomethionyl-tRNA(Met). ATP + L-Selenomethionine + tRNA(Met) <=> AMP + Diphosphate + Selenomethionyl-tRNA(Met) (R04773, EC 6.1.1.10). Catalysed by methionyl-tRNA synthetase: metG (FRZ54_02975).
  L-Selenocysteine => L-Selenocystathionine. O-Succinyl-L-homoserine + L-Selenocysteine <=> L-Selenocystathionine + Succinate (R04946, EC 2.5.1.48). Catalysed by cystathionine gamma-synthase: FRZ54_17475.
  Selenite => Hydrogen selenide. Hydrogen selenide + 3 NADP+ + 3 H2O <=> Selenite + 3 NADPH + 5 H+ (R03596, EC 1.8.1.9). Catalysed by thioredoxin reductase (NADPH): FRZ54_06870, FRZ54_12715, trxB (FRZ54_19620), FRZ54_21625.
  Methylselenic acid => Methaneselenol. 2 NADPH + 2 H+ + Methylselenic acid <=> 2 NADP+ + 2 H2O + Methaneselenol (R09372, EC 1.8.1.9). Catalysed by thioredoxin reductase (NADPH): FRZ54_06870, FRZ54_12715, trxB, FRZ54_21625.

This pathway is Selenocompound metabolism - Mucilaginibacter ginsenosidivorans.
KEGG pathway mgin00450
Class: Metabolism > Metabolism of other amino acids
